A KEGG organism pathway
Organism: Sinimarinibacterium sp. NLF-5-8 (Prokaryotes > Bacteria > other Gammaproteobacteria > Sinimarinibacterium)
Projected from a reference pathway through KEGG orthologs, so not all of it need apply to this organism.

Reaction sequence 1 (genes listed for only part of it):
1) Pyruvate => (R)-2-Methylmalate. Reaction R07399. No gene is listed for this step.
2) (R)-2-Methylmalate <=> 2-Methylmaleate. (R)-2-Methylmalate <=> 2-Methylmaleate + H2O (R03896, EC 4.2.1.35). Catalysed by 3-isopropylmalate/(R)-2-methylmalate dehydratase large subunit: leuC (GT972_05100); 3-isopropylmalate/(R)-2-methylmalate dehydratase small subunit: leuD (GT972_05095).
3) 2-Methylmaleate <=> D-erythro-3-Methylmalate. 2-Methylmaleate + H2O <=> D-erythro-3-Methylmalate (R03898, EC 4.2.1.35). Catalysed by 3-isopropylmalate/(R)-2-methylmalate dehydratase large subunit: leuC; 3-isopropylmalate/(R)-2-methylmalate dehydratase small subunit: leuD.
4) D-erythro-3-Methylmalate <=> 2-Oxobutanoate. 2-Oxobutanoate + CO2 + NADH + H+ <=> D-erythro-3-Methylmalate + NAD+ (R00994, EC 1.1.1.85). Catalysed by 3-isopropylmalate dehydrogenase: leuB (GT972_05090).

Further reactions:
* Pyruvate => (S)-2-Acetolactate. (S)-2-Acetolactate + CO2 <=> 2 Pyruvate (R00226, EC 2.2.1.6). Catalysed by acetolactate synthase I/II/III large subunit: ilvB (GT972_00270); acetolactate synthase I/III small subunit: ilvN (GT972_00275).
* Itaconate <=> Itaconyl-CoA. ATP + Itaconate + CoA <=> ADP + Orthophosphate + Itaconyl-CoA (R02404, EC 6.2.1.5). Catalysed by succinyl-CoA synthetase alpha subunit: sucD (GT972_07275); succinyl-CoA synthetase beta subunit: sucC (GT972_07280).

Name of this pathway: C5-Branched dibasic acid metabolism - Sinimarinibacterium sp. NLF-5-8
KEGG pathway sini00660
Class: Metabolism > Carbohydrate metabolism
